A KEGG organism pathway
Organism: Mycobacterium liflandii (Prokaryotes > Bacteria > Actinomycetota > Mycobacterium)
Genes are placed on KEGG's reference pathway by orthology. The organism may not use every step.

## Reactions
  L-Tyrosine <=> 3-(4-Hydroxyphenyl)pyruvate. L-Tyrosine + 2-Oxoglutarate <=> 3-(4-Hydroxyphenyl)pyruvate + L-Glutamate (R00734, EC 2.6.1.9). Catalysed by histidinol-phosphate aminotransferase: hisC (MULP_03225), cobC (MULP_03541), hisC2 (MULP_05600).
  Prephenate => 3-(4-Hydroxyphenyl)pyruvate. Prephenate + NAD+ <=> 3-(4-Hydroxyphenyl)pyruvate + CO2 + NADH + H+ (R01728, EC 1.3.1.12). Catalysed by prephenate dehydrogenase: tyrA (MULP_05555).

This pathway is Novobiocin biosynthesis - Mycobacterium liflandii.
KEGG pathway mli00401
Class: Metabolism > Biosynthesis of other secondary metabolites
